5-phospho-alpha-D-ribose 1-diphosphate biosynthesis in Nocardiopsis mwathae

Class: Metabolic intermediate biosynthesis. Proteins placed by automatic annotation (unreviewed entries).

Sub-pathway: 5-phospho-alpha-D-ribose 1-diphosphate from D-ribose 5-phosphate (route I)
Step 1 of 1: ribose-phosphate diphosphokinase (EC 2.7.6.1). Genes: prs (HNR23_003573, A0A7W9YJV9)
  D-ribose 5-phosphate + ATP = 5-phospho-alpha-D-ribose 1-diphosphate + AMP + H(+) [RHEA:15609]
